IMP biosynthesis via de novo pathway in Centipeda artemidis F0399

Class: Purine metabolism. Proteins placed by automatic annotation (unreviewed entries).

Sub-pathway: N(1)-(5-phospho-D-ribosyl)glycinamide from 5-phospho-alpha-D-ribose 1-diphosphate
Step 1 of 2: amidophosphoribosyltransferase (EC 2.4.2.14). Genes: purF (HMPREF9555_00320, E7N027)
  5-phospho-beta-D-ribosylamine + L-glutamate + diphosphate = 5-phospho-alpha-D-ribose 1-diphosphate + L-glutamine + H2O [RHEA:14905]
Step 2 of 2: phosphoribosylamine--glycine ligase (EC 6.3.4.13). Genes: purD (HMPREF9555_00316, E7N023)
  5-phospho-beta-D-ribosylamine + glycine + ATP = N(1)-(5-phospho-beta-D-ribosyl)glycinamide + ADP + phosphate + H(+) [RHEA:17453]

Sub-pathway: N(2)-formyl-N(1)-(5-phospho-D-ribosyl)glycinamide from N(1)-(5-phospho-D-ribosyl)glycinamide (10-formyl THF route)
Step 1 of 1: phosphoribosylglycinamide formyltransferase 1 (EC 2.1.2.2). Genes: purN (HMPREF9555_00318, E7N025)
  N(1)-(5-phospho-beta-D-ribosyl)glycinamide + (6R)-10-formyltetrahydrofolate = N(2)-formyl-N(1)-(5-phospho-beta-D-ribosyl)glycinamide + (6S)-5,6,7,8-tetrahydrofolate + H(+) [RHEA:15053]

Sub-pathway: 5-amino-1-(5-phospho-D-ribosyl)imidazole from N(2)-formyl-N(1)-(5-phospho-D-ribosyl)glycinamide
Step 2 of 2: phosphoribosylformylglycinamidine cyclo-ligase (EC 6.3.3.1). Genes: purM (HMPREF9555_00319, E7N026)
  2-formamido-N(1)-(5-O-phospho-beta-D-ribosyl)acetamidine + ATP = 5-amino-1-(5-phospho-beta-D-ribosyl)imidazole + ADP + phosphate + H(+) [RHEA:23032]

Sub-pathway: 5-amino-1-(5-phospho-D-ribosyl)imidazole-4-carboxylate from 5-amino-1-(5-phospho-D-ribosyl)imidazole (N5-CAIR route)
Step 2 of 2: 5-(carboxyamino)imidazole ribonucleotide mutase (EC 5.4.99.18). Genes: purE (HMPREF9555_00322, E7N029)
  5-carboxyamino-1-(5-phospho-D-ribosyl)imidazole + H(+) = 5-amino-1-(5-phospho-D-ribosyl)imidazole-4-carboxylate [RHEA:13193]

Sub-pathway: 5-amino-1-(5-phospho-D-ribosyl)imidazole-4-carboxamide from 5-amino-1-(5-phospho-D-ribosyl)imidazole-4-carboxylate
Step 1 of 2: phosphoribosylaminoimidazolesuccinocarboxamide synthase (EC 6.3.2.6). Genes: purC (HMPREF9555_00321, E7N028)
  5-amino-1-(5-phospho-D-ribosyl)imidazole-4-carboxylate + L-aspartate + ATP = (2S)-2-[5-amino-1-(5-phospho-beta-D-ribosyl)imidazole-4-carboxamido]succinate + ADP + phosphate + 2 H(+) [RHEA:22628]
Step 2 of 2: adenylosuccinate lyase (EC 4.3.2.2). Genes: purB (HMPREF9555_00838, E7N1I5)
  N(6)-(1,2-dicarboxyethyl)-AMP = fumarate + AMP [RHEA:16853]
  (2S)-2-[5-amino-1-(5-phospho-beta-D-ribosyl)imidazole-4-carboxamido]succinate = 5-amino-1-(5-phospho-beta-D-ribosyl)imidazole-4-carboxamide + fumarate [RHEA:23920]
